# Pyrimidine metabolism - Actinomyces massiliensis
KEGG pathway amas00240
Organism: Actinomyces massiliensis (Prokaryotes > Bacteria > Actinomycetota > Actinomyces)
The steps and any description are KEGG's general ones. This genome's genes are matched to them by orthology.
Class: Metabolism > Nucleotide metabolism

[Pyrimidine ribonucleotide biosynthesis, UMP => UDP/UTP,CDP/CTP (module M00052, complete in this genome)]
Step 1: UMP <=> UDP. ATP + UMP <=> ADP + UDP (R00158, EC 2.7.4.22). Catalysed by uridylate kinase: pyrH (QU670_05240).
Step 2: UDP <=> UTP. ATP + UDP <=> ADP + UTP (R00156, EC 2.7.4.6). Catalysed by nucleoside-diphosphate kinase: ndk (QU670_05050).
Step 3: UTP => CTP. ATP + UTP + Ammonia <=> ADP + Orthophosphate + CTP (R00571, EC 6.3.4.2). Catalysed by CTP synthase: QU670_09705. Alternatively: ATP + UTP + L-Glutamine + H2O <=> ADP + Orthophosphate + CTP + L-Glutamate (R00573, EC 6.3.4.2). Catalysed by CTP synthase: QU670_09705.
Step 4: CTP <=> CDP. ATP + CDP <=> ADP + CTP (R00570, EC 2.7.4.6). Catalysed by nucleoside-diphosphate kinase: ndk.

[Deoxyribonucleotide biosynthesis, ADP/GDP/CDP/UDP => dATP/dGTP/dCTP/dUTP (module M00053, complete in this genome)]
Step 1: ADP => dADP. dADP + Thioredoxin disulfide + H2O <=> Thioredoxin + ADP (R02017, EC 1.17.4.1). Catalysed by ribonucleoside-diphosphate reductase alpha chain: nrdE (QU670_14185); ribonucleoside-diphosphate reductase beta chain: nrdF (QU670_14150).
Step 2: dADP => dATP. ATP + dADP <=> ADP + dATP (R01137, EC 2.7.4.6). Catalysed by nucleoside-diphosphate kinase: ndk.
Step 3: New starting compound: GDP => dGDP. dGDP + Thioredoxin disulfide + H2O <=> GDP + Thioredoxin (R02019, EC 1.17.4.1). Catalysed by ribonucleoside-diphosphate reductase alpha chain: nrdE; ribonucleoside-diphosphate reductase beta chain: nrdF.
Step 4: dGDP => dGTP. ATP + dGDP <=> ADP + dGTP (R01857, EC 2.7.4.6). Catalysed by nucleoside-diphosphate kinase: ndk.
Step 5: New starting compound: CDP => dCDP. dCDP + Thioredoxin disulfide + H2O <=> Thioredoxin + CDP (R02024, EC 1.17.4.1). Catalysed by ribonucleoside-diphosphate reductase alpha chain: nrdE; ribonucleoside-diphosphate reductase beta chain: nrdF.
Step 6: dCDP <=> dCTP. ATP + dCDP <=> ADP + dCTP (R02326, EC 2.7.4.6). Catalysed by nucleoside-diphosphate kinase: ndk.
Step 7: New starting compound: UDP => dUDP. dUDP + Thioredoxin disulfide + H2O <=> Thioredoxin + UDP (R02018, EC 1.17.4.1). Catalysed by ribonucleoside-diphosphate reductase alpha chain: nrdE; ribonucleoside-diphosphate reductase beta chain: nrdF.
Step 8: dUDP <=> dUTP. ATP + dUDP <=> ADP + dUTP (R02331, EC 2.7.4.6). Catalysed by nucleoside-diphosphate kinase: ndk.

[De novo pyrimidine biosynthesis, glutamine (+ PRPP) => UMP (module M00051, partly present)]
Step 1: L-Glutamine => Carbamoyl phosphate. 2 ATP + L-Glutamine + HCO3- + H2O <=> 2 ADP + Orthophosphate + L-Glutamate + Carbamoyl phosphate (R00575, EC 6.3.5.5). Catalysed by carbamoyl-phosphate synthase large subunit: carB (QU670_08755); carbamoyl-phosphate synthase small subunit: carA (QU670_08760).
Step 2: Carbamoyl phosphate => N-Carbamoyl-L-aspartate. Carbamoyl phosphate + L-Aspartate <=> Orthophosphate + N-Carbamoyl-L-aspartate (R01397, EC 2.1.3.2). Catalysed by aspartate carbamoyltransferase catalytic subunit: QU670_08770.
Step 3: N-Carbamoyl-L-aspartate <=> (S)-Dihydroorotate. (S)-Dihydroorotate + H2O <=> N-Carbamoyl-L-aspartate (R01993, EC 3.5.2.3). Catalysed by dihydroorotase: QU670_08765.
Step 4: (S)-Dihydroorotate <=> Orotate. (S)-Dihydroorotate + Quinone <=> Orotate + Hydroquinone (R01868, EC 1.3.5.2). Catalysed by dihydroorotate dehydrogenase: QU670_09600.
Step 5: Orotate + 5-Phospho-alpha-D-ribose 1-diphosphate <=> Orotidine 5'-phosphate. Orotidine 5'-phosphate + Diphosphate <=> Orotate + 5-Phospho-alpha-D-ribose 1-diphosphate (R01870, EC 2.4.2.10). Catalysed by orotate phosphoribosyltransferase: pyrE (QU670_01815).
Step 6: Orotidine 5'-phosphate => UMP. Orotidine 5'-phosphate <=> UMP + CO2 (R00965, EC 4.1.1.23). Catalysed by orotidine-5'-phosphate decarboxylase: pyrF (QU670_08750).

[Pyrimidine deoxyribonucleotide biosynthesis, UDP => dTTP (module M00938, partly present)]
Step 1: UDP => dUDP. Reaction R02018 (nrdE, nrdF), as in step 7 of module M00053.
Step 2: dUDP <=> dUTP. Reaction R02331 (ndk), as in step 8 of module M00053.
Step 3: dUTP => dUMP. Reaction R02100. No gene is listed for this step.
Step 4: dUMP => dTMP. dUMP + 5,10-Methylenetetrahydrofolate <=> Dihydrofolate + dTMP (R02101, EC 2.1.1.45). Catalysed by thymidylate synthase: QU670_09840.
Step 5: dTMP => dTDP. ATP + dTMP <=> ADP + dTDP (R02094, EC 2.7.4.9). Catalysed by dTMP kinase: tmk (QU670_13085).
Step 6: dTDP <=> dTTP. ATP + dTDP <=> ADP + dTTP (R02093, EC 2.7.4.6). Catalysed by nucleoside-diphosphate kinase: ndk.

[Further reactions]
3-Oxopropanoate => 3-Hydroxypropanoate. 3-Hydroxypropanoate + NADP+ <=> 3-Oxopropanoate + NADPH + H+ (R09289, EC 1.1.1.-). Catalysed by 3-hydroxypropanoate dehydrogenase: QU670_01075.
Uracil => UMP. UMP + Diphosphate <=> Uracil + 5-Phospho-alpha-D-ribose 1-diphosphate (R00966, EC 2.4.2.9). Catalysed by uracil phosphoribosyltransferase: upp (QU670_13840); pyrimidine operon attenuation protein / uracil phosphoribosyltransferase: pyrR (QU670_08775).
Uridine => Uracil. Uridine + H2O <=> Uracil + D-Ribose (R01080, EC 3.2.2.3). Catalysed by inosine/uridine nucleosidase: QU670_12970.
dUMP => dUDP. ATP + dUMP <=> ADP + dUDP (R02098, EC 2.7.4.9). Catalysed by dTMP kinase: tmk.
dTTP => dTMP. dTTP + H2O <=> dTMP + Diphosphate (R11323, EC 3.6.1.-). Catalysed by nucleoside triphosphate pyrophosphatase: QU670_11280.
UTP => UMP. UTP + H2O <=> UMP + Diphosphate (R00662, EC 3.6.1.-). Catalysed by nucleoside triphosphate pyrophosphatase: QU670_11280.
UTP => dUTP. UTP + Formate <=> dUTP + CO2 + H2O (R11635, EC 1.1.98.6). Catalysed by ribonucleoside-triphosphate reductase (formate): QU670_01020.
CTP => CMP. CTP + H2O <=> CMP + Diphosphate (R00515, EC 3.6.1.-). Catalysed by nucleoside triphosphate pyrophosphatase: QU670_11280.
2'-Deoxy-5-hydroxymethylcytidine-5'-diphosphate => 2'-Deoxy-5-hydroxymethylcytidine-5'-triphosphate. 2'-Deoxy-5-hydroxymethylcytidine-5'-diphosphate + ATP <=> 2'-Deoxy-5-hydroxymethylcytidine-5'-triphosphate + ADP (R00139, EC 2.7.4.6). Catalysed by nucleoside-diphosphate kinase: ndk.
dCTP => dUTP. dCTP + H2O <=> dUTP + Ammonia (R02325, EC 3.5.4.13). Catalysed by dCTP deaminase: dcd (QU670_01740).
CTP => dCTP. CTP + Formate <=> dCTP + CO2 + H2O (R11636, EC 1.1.98.6). Catalysed by ribonucleoside-triphosphate reductase (formate): QU670_01020.

[Other genes on the map]
QU670_02020: 5'-nucleotidase C-terminal domain-containing protein

[Modules complete in this genome]
Pyrimidine ribonucleotide biosynthesis, UMP => UDP/UTP,CDP/CTP (M00052)
Deoxyribonucleotide biosynthesis, ADP/GDP/CDP/UDP => dATP/dGTP/dCTP/dUTP (M00053)
